Urate degradation in Actinacidiphila reveromycinica

Class: Purine metabolism. Proteins placed by automatic annotation (unreviewed entries).

Sub-pathway: (S)-allantoin from urate
Step 1 of 3: factor independent urate hydroxylase (EC 1.7.3.3). Genes: RVR_8117 (A0A7U3UY37)
  urate + O2 + H2O = 5-hydroxyisourate + H2O2 [RHEA:21368]
